Organism: Fervidobacterium thailandense. Proteins placed by automatic annotation (unreviewed entries).

Sub-pathway: L-histidine from 5-phospho-alpha-D-ribose 1-diphosphate
Step 1 of 9: ATP phosphoribosyltransferase (EC 2.4.2.17). Genes: hisG (A4H02_07450, A0A1E3G185)
  1-(5-phospho-beta-D-ribosyl)-ATP + diphosphate = 5-phospho-alpha-D-ribose 1-diphosphate + ATP [RHEA:18473]
Step 3 of 9: phosphoribosyl-AMP cyclohydrolase (EC 3.5.4.19); phosphoribosyl-ATP diphosphatase (EC 3.6.1.31). Genes: hisI (A4H02_07415, A0A1E3G1H3)
  1-(5-phospho-beta-D-ribosyl)-5'-AMP + H2O = 1-(5-phospho-beta-D-ribosyl)-5-[(5-phospho-beta-D-ribosylamino)methylideneamino]imidazole-4-carboxamide [RHEA:20049]
  1-(5-phospho-beta-D-ribosyl)-ATP + H2O = 1-(5-phospho-beta-D-ribosyl)-5'-AMP + diphosphate + H(+) [RHEA:22828]
Step 4 of 9: 1-(5-phosphoribosyl)-5-[(5-phosphoribosylamino)methylideneamino]imidazole-4-carboxamide isomerase (EC 5.3.1.16). Genes: hisA (A4H02_07425, A0A1E3G1A5)
  1-(5-phospho-beta-D-ribosyl)-5-[(5-phospho-beta-D-ribosylamino)methylideneamino]imidazole-4-carboxamide = 5-[(5-phospho-1-deoxy-D-ribulos-1-ylimino)methylamino]-1-(5-phospho-beta-D-ribosyl)imidazole-4-carboxamide [RHEA:15469]
Step 5 of 9: imidazole glycerol-phosphate synthase (EC 4.3.2.10). Genes: hisF (A4H02_07420, A0A1E3G172)
  5-[(5-phospho-1-deoxy-D-ribulos-1-ylimino)methylamino]-1-(5-phospho-beta-D-ribosyl)imidazole-4-carboxamide + L-glutamine = D-erythro-1-(imidazol-4-yl)glycerol 3-phosphate + 5-amino-1-(5-phospho-beta-D-ribosyl)imidazole-4-carboxamide + L-glutamate + H(+) [RHEA:24793]
Step 5 of 9: imidazole glycerol-phosphate synthase (EC 4.3.2.10); glutaminase (EC 3.5.1.2). Genes: A4H02_07430 (A0A1E3G1D9)
  5-[(5-phospho-1-deoxy-D-ribulos-1-ylimino)methylamino]-1-(5-phospho-beta-D-ribosyl)imidazole-4-carboxamide + L-glutamine = D-erythro-1-(imidazol-4-yl)glycerol 3-phosphate + 5-amino-1-(5-phospho-beta-D-ribosyl)imidazole-4-carboxamide + L-glutamate + H(+) [RHEA:24793]
  L-glutamine + H2O = L-glutamate + NH4(+) [RHEA:15889]
Step 6 of 9: imidazoleglycerol-phosphate dehydratase (EC 4.2.1.19). Genes: hisB (A4H02_07435, A0A1E3G2C7)
  D-erythro-1-(imidazol-4-yl)glycerol 3-phosphate = 3-(imidazol-4-yl)-2-oxopropyl phosphate + H2O [RHEA:11040]
Step 8 of 9: histidinol-phosphatase (EC 3.1.3.15). Genes: A4H02_03170 (A0A1E3G3V5)
  L-histidinol phosphate + H2O = L-histidinol + phosphate [RHEA:14465]
Step 9 of 9: histidinol dehydrogenase (EC 1.1.1.23). Genes: hisD (A4H02_07445, A0A1E3G199)
  L-histidinol + 2 NAD(+) + H2O = L-histidine + 2 NADH + 3 H(+) [RHEA:20641]

Pathway: L-histidine biosynthesis (amino-acid biosynthesis) in Fervidobacterium thailandense.
